Organism: Lotus japonicus
Source: MapMan bin assignment (MapMan store resource 543)

Subunit NRPA1 (1):
lotjagi5g1v0147900

Subunit NRPA2 (1):
lotjagi3g1v0315900

Subunit NRPA3 (1):
lotjagi6g1v0141400

Subunit NRPA5 (2):
lotjagi2g1v0219500, lotjagi4g1v0457100

Subunit NRPA7 (1):
lotjagi1g1v0316400

Subunit NRPA9 (1):
lotjagi1g1v0567000

Subunit NRPA11 (2):
lotjagi1g1v0525600, lotjagi6g1v0284900

MapMan bin: RNA biosynthesis > DNA-dependent RNA polymerase complexes > RNA polymerase I complex
Identifier: 15.1.1
Parent bin: RNA biosynthesis > DNA-dependent RNA polymerase complexes
Child terms with annotated genes: RNA biosynthesis > DNA-dependent RNA polymerase complexes > RNA polymerase I complex > subunit NRPA1 (1); RNA biosynthesis > DNA-dependent RNA polymerase complexes > RNA polymerase I complex > subunit NRPA2 (1); RNA biosynthesis > DNA-dependent RNA polymerase complexes > RNA polymerase I complex > subunit NRPA3 (1); RNA biosynthesis > DNA-dependent RNA polymerase complexes > RNA polymerase I complex > subunit NRPA5 (2); RNA biosynthesis > DNA-dependent RNA polymerase complexes > RNA polymerase I complex > subunit NRPA7 (1); RNA biosynthesis > DNA-dependent RNA polymerase complexes > RNA polymerase I complex > subunit NRPA9 (1); RNA biosynthesis > DNA-dependent RNA polymerase complexes > RNA polymerase I complex > subunit NRPA11 (2)
